Organism: Vanilla planifolia
Source: MapMan bin assignment (PLAZA 5.0)

Genes assigned to this bin (1):
- HPP92_020513

MapMan bin: RNA biosynthesis > RNA polymerase II-dependent transcription > transcription co-activation > TAF module shared with SAGA/TFIId complexes > component TAF6
Identifier: 15.3.4.1.2
Parent bin: RNA biosynthesis > RNA polymerase II-dependent transcription > transcription co-activation > TAF module shared with SAGA/TFIId complexes
